3-deoxy-D-manno-octulosonate biosynthesis in Salinisphaera hydrothermalis C41B8

Class: Carbohydrate biosynthesis. Proteins placed by automatic annotation (unreviewed entries).

Sub-pathway: 3-deoxy-D-manno-octulosonate from D-ribulose 5-phosphate
Step 2 of 3: 3-deoxy-8-phosphooctulonate synthase (EC 2.5.1.55). Genes: kdsA (C41B8_11970, A0A084IJZ8)
  D-arabinose 5-phosphate + phosphoenolpyruvate + H2O = 3-deoxy-alpha-D-manno-2-octulosonate-8-phosphate + phosphate [RHEA:14053]
